Organism: Solanum lycopersicum
Source: MapMan bin assignment (MapMan store resource 539)

Genes assigned to this bin (1):
- Solyc09g074970

MapMan bin: Coenzyme metabolism > thiamine pyrophosphate biosynthesis > thiamine diphosphokinase
Identifier: 7.2.5
Parent bin: Coenzyme metabolism > thiamine pyrophosphate biosynthesis
